Biosynthesis of various plant secondary metabolites - Corynebacterium deserti
KEGG pathway cdx00999
Organism: Corynebacterium deserti (Prokaryotes > Bacteria > Actinomycetota > Corynebacterium)
Derived from the reference map by orthology, which does not show that the pathway is active here.
Class: Metabolism > Biosynthesis of other secondary metabolites

Reactions:
- L-Methionine => S-Adenosyl-L-methionine. Orthophosphate + Diphosphate + S-Adenosyl-L-methionine <=> ATP + L-Methionine + H2O (R00177, EC 2.5.1.6). Catalysed by S-adenosylmethionine synthetase: metK (CDES_08005).
- 3-Dehydroshikimate => 3,5-Dehydroshikimate. 3-Dehydroshikimate + NADP+ <=> 3,5-Dehydroshikimate + NADPH + H+ (R12885, EC 1.1.1.25). Catalysed by shikimate dehydrogenase: CDES_05475.
